beta-Alanine metabolism in Parasynechococcus marenigrum WH 8102
Subsystem of KBase model GCF_000195975.1, a genome-scale metabolic model of Parasynechococcus marenigrum WH 8102. It holds 3 reactions and 2 genes.
The model file names no subsystems; reactions are grouped by the subsystem or pathway that their identifiers have in BiGG, VMH, KEGG or MetaCyc, so a group may be only a fragment of its pathway.

1. L-aspartate 1-carboxy-lyase (beta-alanine-forming), EC 4.1.1.11, 4.1.1.15
   L-Aspartate + H+ -> CO2 + beta-Alanine  (cytosol)

2. 3-aminopropanal:NAD+ oxidoreductase, EC 1.2.1.-, 1.2.1.19, 1.2.1.3
   NADH + 2 H+ + beta-Alanine <-> H2O + NAD + 3-Aminopropanal  (cytosol)
   Genes: TX72_RS09830

3. (R)-Pantoate:beta-alanine ligase (AMP-forming), EC 6.3.2.1
   ATP + beta-Alanine + Pantoate -> PPi + AMP + 2 H+ + PAN  (cytosol)
   Genes: TX72_RS10175

Genes: TX72_RS09830, TX72_RS10175